IMP biosynthesis via de novo pathway in Chitinophaga agrisoli

Class: Purine metabolism. Proteins placed by automatic annotation (unreviewed entries).

Sub-pathway: IMP from 5-formamido-1-(5-phospho-D-ribosyl)imidazole-4-carboxamide
Step 1 of 1: IMP cyclohydrolase (EC 3.5.4.10); phosphoribosylaminoimidazolecarboxamide formyltransferase (EC 2.1.2.3). Genes: purH (F0L74_04320, A0A5B2VZD2)
  IMP + H2O = 5-formamido-1-(5-phospho-D-ribosyl)imidazole-4-carboxamide [RHEA:18445]
  (6R)-10-formyltetrahydrofolate + 5-amino-1-(5-phospho-beta-D-ribosyl)imidazole-4-carboxamide = 5-formamido-1-(5-phospho-D-ribosyl)imidazole-4-carboxamide + (6S)-5,6,7,8-tetrahydrofolate [RHEA:22192]

Sub-pathway: N(1)-(5-phospho-D-ribosyl)glycinamide from 5-phospho-alpha-D-ribose 1-diphosphate
Step 2 of 2: phosphoribosylamine--glycine ligase (EC 6.3.4.13). Genes: purD (F0L74_00455, A0A5B2W1Y8)
  5-phospho-beta-D-ribosylamine + glycine + ATP = N(1)-(5-phospho-beta-D-ribosyl)glycinamide + ADP + phosphate + H(+) [RHEA:17453]

Sub-pathway: N(2)-formyl-N(1)-(5-phospho-D-ribosyl)glycinamide from N(1)-(5-phospho-D-ribosyl)glycinamide (10-formyl THF route)
Step 1 of 1: phosphoribosylglycinamide formyltransferase 1 (EC 2.1.2.2). Genes: purN (F0L74_01965, A0A5B2VY26)
  N(1)-(5-phospho-beta-D-ribosyl)glycinamide + (6R)-10-formyltetrahydrofolate = N(2)-formyl-N(1)-(5-phospho-beta-D-ribosyl)glycinamide + (6S)-5,6,7,8-tetrahydrofolate + H(+) [RHEA:15053]

Sub-pathway: 5-amino-1-(5-phospho-D-ribosyl)imidazole from N(2)-formyl-N(1)-(5-phospho-D-ribosyl)glycinamide
Step 1 of 2: phosphoribosylformylglycinamidine synthase (EC 6.3.5.3). Genes: purS (F0L74_30675, A0A5B2VP84), purL (F0L74_17105, A0A5B2VQH7)
  N(2)-formyl-N(1)-(5-phospho-beta-D-ribosyl)glycinamide + L-glutamine + ATP + H2O = 2-formamido-N(1)-(5-O-phospho-beta-D-ribosyl)acetamidine + L-glutamate + ADP + phosphate + H(+) [RHEA:17129]
Step 1 of 2: phosphoribosylformylglycinamidine synthase (EC 6.3.5.3); glutaminase (EC 3.5.1.2). Genes: purQ (F0L74_31175, A0A5B2VP88)
  N(2)-formyl-N(1)-(5-phospho-beta-D-ribosyl)glycinamide + L-glutamine + ATP + H2O = 2-formamido-N(1)-(5-O-phospho-beta-D-ribosyl)acetamidine + L-glutamate + ADP + phosphate + H(+) [RHEA:17129]
  L-glutamine + H2O = L-glutamate + NH4(+) [RHEA:15889]
Step 2 of 2: phosphoribosylformylglycinamidine cyclo-ligase (EC 6.3.3.1). Genes: F0L74_28510 (A0A5B2VMS2)
  2-formamido-N(1)-(5-O-phospho-beta-D-ribosyl)acetamidine + ATP = 5-amino-1-(5-phospho-beta-D-ribosyl)imidazole + ADP + phosphate + H(+) [RHEA:23032]

Sub-pathway: 5-amino-1-(5-phospho-D-ribosyl)imidazole-4-carboxylate from 5-amino-1-(5-phospho-D-ribosyl)imidazole (N5-CAIR route)
Step 2 of 2: 5-(carboxyamino)imidazole ribonucleotide mutase (EC 5.4.99.18). Genes: purE (F0L74_11435, A0A5B2VX03)
  5-carboxyamino-1-(5-phospho-D-ribosyl)imidazole + H(+) = 5-amino-1-(5-phospho-D-ribosyl)imidazole-4-carboxylate [RHEA:13193]

Sub-pathway: 5-amino-1-(5-phospho-D-ribosyl)imidazole-4-carboxamide from 5-amino-1-(5-phospho-D-ribosyl)imidazole-4-carboxylate
Step 1 of 2: phosphoribosylaminoimidazolesuccinocarboxamide synthase (EC 6.3.2.6). Genes: purC (F0L74_20790, A0A5B2VJD6)
  5-amino-1-(5-phospho-D-ribosyl)imidazole-4-carboxylate + L-aspartate + ATP = (2S)-2-[5-amino-1-(5-phospho-beta-D-ribosyl)imidazole-4-carboxamido]succinate + ADP + phosphate + 2 H(+) [RHEA:22628]
Step 2 of 2: adenylosuccinate lyase (EC 4.3.2.2). Genes: purB (F0L74_20090, A0A5B2VJX9)
  N(6)-(1,2-dicarboxyethyl)-AMP = fumarate + AMP [RHEA:16853]
  (2S)-2-[5-amino-1-(5-phospho-beta-D-ribosyl)imidazole-4-carboxamido]succinate = 5-amino-1-(5-phospho-beta-D-ribosyl)imidazole-4-carboxamide + fumarate [RHEA:23920]

Sub-pathway: formate from 10-formyl-5,6,7,8-tetrahydrofolate
Step 1 of 1: formyltetrahydrofolate deformylase (EC 3.5.1.10). Genes: purU (F0L74_19065, A0A5B2VTG5)
  (6R)-10-formyltetrahydrofolate + H2O = (6S)-5,6,7,8-tetrahydrofolate + formate + H(+) [RHEA:19833]
